EMBL GEMs Sinorhizobium fredii NGR234: Murein Recycling
Organism: Sinorhizobium fredii NGR234
30 reactions and 26 genes.
The model file names no subsystems; reactions are grouped by the subsystem or pathway that their identifiers have in BiGG, VMH, KEGG or MetaCyc, so a group may be only a fragment of its pathway.

reaction | equation | compartment | EC | gene rule | PMID
Murein D,D-endopeptidase (murein5px4p) (periplasm) | H2O + Two disacharide linked murein units, pentapeptide crosslinked tetrapeptide (A2pm->D-ala) (middle of chain) -> Two linked disacharide pentapeptide and tetrapeptide murein units (uncrosslinked, middle of chain) | periplasm | - | YP_002827960.1 | -
Murein D,D-endopeptidase (murein4px4px4p) (periplasm) | H2O + Three disacharide linked murein units (tetrapeptide crosslinked tetrapeptide (A2pm->D-ala) & tetrapeptide corsslinked tetrapeptide (A2pm->D-ala)) (middle of chain) -> Three disacharide linked murein units (tetrapeptide crosslinked tetrapeptide (A2pm->D-ala), one uncrosslinked tetrapaptide) (middle of chain) | periplasm | - | YP_002827960.1 | -
Murein lytic transglycosylase (murein4px4p4p) (periplasm) | Three disacharide linked murein units (tetrapeptide crosslinked tetrapeptide (A2pm->D-ala), one uncrosslinked tetrapaptide) (middle of chain) -> N-Acetyl-D-glucosamine(anhydrous)N-Acetylmuramyl-tetrapeptide + Two disacharide linked murein units, tetrapeptide corsslinked tetrapeptide (A2pm->D-ala) (middle of chain) | periplasm | - | YP_002825363.1 or YP_002826082.1 or YP_002826634.1 or YP_002827841.1 or YP_002828037.1 | -
N-Acetyl-D-glucosamine(anhydrous)N-Acetylmuramyl-tetrapeptide amidase (periplasm) | N-Acetyl-D-glucosamine(anhydrous)N-Acetylmuramyl-tetrapeptide + H2O -> L-alanine-D-glutamate-meso-2,6-diaminoheptanedioate-D-alanine + N-Acetyl-D-glucosamine(anhydrous)N-Acetylmuramic acid | periplasm | - | YP_002825653.1 or YP_002826644.1 | -
Tetrapeptide (LalaDgluMdapDala) transport via ABC system (periplasm) | ATP [cytosol] + H2O [cytosol] + L-alanine-D-glutamate-meso-2,6-diaminoheptanedioate-D-alanine [periplasm] -> L-alanine-D-glutamate-meso-2,6-diaminoheptanedioate-D-alanine [cytosol] + ADP [cytosol] + H+ [cytosol] + Phosphate [cytosol] | several | - | NP_444084.1 and YP_002823578.1 and YP_002823579.1 and YP_002823580.1 and YP_002823928.1 | -
Tetrapeptide L,D-carboxypeptidase | L-alanine-D-glutamate-meso-2,6-diaminoheptanedioate-D-alanine + H2O -> L-alanine-D-glutamate-meso-2,6-diaminoheptanedioate + D-Alanine | cytosol | - | - | -
L-alanyl-gamma-D-glutamyl-meso-diaminopimelate hydrolase | L-alanine-D-glutamate-meso-2,6-diaminoheptanedioate + H2O -> Meso-2,6-Diaminoheptanedioate + L-alanine-D-glutamate | cytosol | - | - | -
L-alanyl-gamma-glutamate epimerase | L-alanine-D-glutamate <-> L-alanine-L-glutamate | cytosol | 5.1.1.20 | YP_002826203.1 | -
L-alanyl-gamma-L-glutamate peptidase | L-alanine-L-glutamate + H2O -> L-Alanine + L-Glutamate | cytosol | 3.4.13.18 | YP_002825170.1 | -
UDP-N-acetylmuramate:L-alanyl-gamma-D-glutamyl-meso-diaminopimelate ligase | L-alanine-D-glutamate-meso-2,6-diaminoheptanedioate + ATP + UDP-N-acetylmuramate -> ADP + H+ + Phosphate + UDP-N-acetylmuramoyl-L-alanyl-D-gamma-glutamyl-meso-2,6-diaminopimelate | cytosol | - | - | -
GlcNAc-anhMurNAc tetrapeptide transport in via proton symport (periplasm) | N-Acetyl-D-glucosamine(anhydrous)N-Acetylmuramyl-tetrapeptide [periplasm] + H+ [periplasm] -> N-Acetyl-D-glucosamine(anhydrous)N-Acetylmuramyl-tetrapeptide [cytosol] + H+ [cytosol] | several | - | - | -
N-Acetyl-D-glucosamine(anhydrous)N-Acetylmuramyl-tetrapeptide amidase | N-Acetyl-D-glucosamine(anhydrous)N-Acetylmuramyl-tetrapeptide + H2O -> L-alanine-D-glutamate-meso-2,6-diaminoheptanedioate-D-alanine + N-Acetyl-D-glucosamine(anhydrous)N-Acetylmuramic acid | cytosol | - | YP_002826635.1 or YP_002826644.1 | -
N-Acetyl-D-glucosamine(anhydrous)N-Acetylmuramyl beta -1,4-N-acetylglucosaminidase | N-Acetyl-D-glucosamine(anhydrous)N-Acetylmuramic acid + H2O -> N-Acetyl-D-glucosamine + 1,6-anhydrous-N-Acetylmuramate | cytosol | - | YP_002823804.1 or YP_002825900.1 | -
N-acetylglucosamine kinase | N-Acetyl-D-glucosamine + ATP -> N-Acetyl-D-glucosamine 6-phosphate + ADP + H+ | cytosol | 2.7.1.59 | YP_002828013.1 | -
1,6-anhydrous-N-Acetylmuramate kinase | 1,6-anhydrous-N-Acetylmuramate + ATP + H2O -> N-acetylmuramate 6-phosphate + ADP + H+ | cytosol | - | YP_002826058.1 | -
N-Acetyl-D-glucosamine(anhydrous)N-Acetylmuramyl-tetrapeptide L,D-carboxypeptidase | N-Acetyl-D-glucosamine(anhydrous)N-Acetylmuramyl-tetrapeptide + H2O -> D-Alanine + N-Acetyl-D-glucosamine(anhydrous)N-Acetylmuramyl-tripeptide | cytosol | - | - | -
N-Acetyl-D-glucosamine(anhydrous)N-Acetylmuramyl-tripeptide amidase | N-Acetyl-D-glucosamine(anhydrous)N-Acetylmuramyl-tripeptide + H2O -> L-alanine-D-glutamate-meso-2,6-diaminoheptanedioate + N-Acetyl-D-glucosamine(anhydrous)N-Acetylmuramic acid | cytosol | - | YP_002826635.1 or YP_002826644.1 | -
N-Acetyl-D-glucosamine(anhydrous)N-Acetylmuramyl-tripeptide beta -1,4-N-acetylglucosaminidase | N-Acetyl-D-glucosamine(anhydrous)N-Acetylmuramyl-tripeptide + H2O -> N-Acetyl-D-glucosamine + 1,6-anhydrous-N-Acetylmuramyl-tripeptide | cytosol | - | YP_002823804.1 or YP_002825900.1 | -
Anhydrous-N-Acetylmuramyl-tripeptide amidase | 1,6-anhydrous-N-Acetylmuramyl-tripeptide + H2O -> L-alanine-D-glutamate-meso-2,6-diaminoheptanedioate + 1,6-anhydrous-N-Acetylmuramate | cytosol | - | YP_002826635.1 or YP_002826644.1 | -
N-Acetyl-D-glucosamine(anhydrous)N-Acetylmuramyl-tetrapeptide beta -1,4-N-acetylglucosaminidase | N-Acetyl-D-glucosamine(anhydrous)N-Acetylmuramyl-tetrapeptide + H2O -> N-Acetyl-D-glucosamine + 1,6-anhydrous-N-Acetylmuramyl-tetrapeptide | cytosol | - | YP_002823804.1 or YP_002825900.1 | -
Anhydrous-N-Acetylmuramyl-tetrapeptide amidase | 1,6-anhydrous-N-Acetylmuramyl-tetrapeptide + H2O -> L-alanine-D-glutamate-meso-2,6-diaminoheptanedioate-D-alanine + 1,6-anhydrous-N-Acetylmuramate | cytosol | - | YP_002826635.1 or YP_002826644.1 | -
Murein D,D-endopeptidase (murein4px4p) (periplasm) | H2O + Two disacharide linked murein units, tetrapeptide corsslinked tetrapeptide (A2pm->D-ala) (middle of chain) -> Two linked disacharide tetrapeptide murein units (uncrosslinked, middle of chain) | periplasm | - | YP_002827960.1 | -
Murein lytic transglycosylase (murein4p4p) (periplasm) | Two linked disacharide tetrapeptide murein units (uncrosslinked, middle of chain) -> 2 N-Acetyl-D-glucosamine(anhydrous)N-Acetylmuramyl-tetrapeptide | periplasm | - | YP_002825363.1 or YP_002826082.1 or YP_002826634.1 or YP_002827841.1 or YP_002828037.1 | -
Murein L,D-endopeptidase (murein3px3p) (periplasm) | H2O + Two disacharide linked murein units, tripeptide crosslinked tripeptide (A2pm->A2pm) (middle of chain) -> Two linked disacharide tripeptide murein units (uncrosslinked, middle of chain) | periplasm | - | NP_444121.1 or NP_444122.1 or YP_002824578.1 or YP_002825911.1 or YP_002826053.1 or YP_002827748.1 | -
Murein lytic transglycosylase (murein3p3p) (periplasm) | Two linked disacharide tripeptide murein units (uncrosslinked, middle of chain) -> 2 N-Acetyl-D-glucosamine(anhydrous)N-Acetylmuramyl-tripeptide | periplasm | - | YP_002825363.1 or YP_002826082.1 or YP_002826634.1 or YP_002827841.1 or YP_002828037.1 | -
N-Acetyl-D-glucosamine(anhydrous)N-Acetylmuramyl-tripeptide amidase (periplasm) | N-Acetyl-D-glucosamine(anhydrous)N-Acetylmuramyl-tripeptide + H2O -> L-alanine-D-glutamate-meso-2,6-diaminoheptanedioate + N-Acetyl-D-glucosamine(anhydrous)N-Acetylmuramic acid | periplasm | - | YP_002825653.1 or YP_002826644.1 | -
Tripeptide (LalaDgluMdap) transport via ABC system (periplasm) | ATP [cytosol] + H2O [cytosol] + L-alanine-D-glutamate-meso-2,6-diaminoheptanedioate [periplasm] -> L-alanine-D-glutamate-meso-2,6-diaminoheptanedioate [cytosol] + ADP [cytosol] + H+ [cytosol] + Phosphate [cytosol] | several | - | NP_444084.1 and YP_002823578.1 and YP_002823579.1 and YP_002823580.1 and YP_002823928.1 | -
GlcNAc-anhMurNAc tripeptide transport in via proton symport (periplasm) | N-Acetyl-D-glucosamine(anhydrous)N-Acetylmuramyl-tripeptide [periplasm] + H+ [periplasm] -> N-Acetyl-D-glucosamine(anhydrous)N-Acetylmuramyl-tripeptide [cytosol] + H+ [cytosol] | several | - | - | -
Murein L,D-endopeptidase (murein5px3p) (periplasm) | H2O + Two disacharide linked murein units, pentapeptide corsslinked tripeptide (A2pm->A2pm) (middle of chain) -> Two linked disacharide pentapeptide and tripeptide murein units (uncrosslinked, middle of chain) | periplasm | - | NP_444121.1 or NP_444122.1 or YP_002824578.1 or YP_002825911.1 or YP_002826053.1 or YP_002827748.1 | -
Murein lytic transglycosylase (murein4p3p) (periplasm) | Two linked disacharide tetrapeptide and tripeptide murein units (uncrosslinked, middle of chain) -> N-Acetyl-D-glucosamine(anhydrous)N-Acetylmuramyl-tripeptide + N-Acetyl-D-glucosamine(anhydrous)N-Acetylmuramyl-tetrapeptide | periplasm | - | YP_002825363.1 or YP_002826082.1 or YP_002826634.1 or YP_002827841.1 or YP_002828037.1 | -